PpGpp biosynthesis in Sinobaca qinghaiensis

Class: Purine metabolism. Proteins placed by automatic annotation (unreviewed entries).

Sub-pathway: ppGpp from GTP
Step 1 of 2: GTP diphosphokinase (EC 2.7.6.5). Genes: ATL39_2299 (A0A419V3J3)
  GTP + ATP = guanosine 3'-diphosphate 5'-triphosphate + AMP [RHEA:22088]

Not placed at a step:
Other members. Genes: ATL39_1735 (A0A419V4S2), ATL39_1278 (A0A419V6S8)
